AGORA2 Paenibacillus lactis 154: CoA synthesis
Organism: Paenibacillus lactis 154
12 reactions and 11 genes.
Reactions are grouped by the subsystem they have in other AGORA2 strains.

1. acyl-carrier protein synthase, EC 2.7.8.7
   apoprotein + Coenzyme A => acyl carrier protein + proton + adenosine 3,5-bismonophosphate(4-)  (cytoplasm)
   Genes: g.27495.CDS.6112

2. ATP:Pantothenate 4-Phosphotransferase, EC 2.7.1.33
   ATP + pantetheine <=> ADP + proton + Pantetheine 4-phosphate  (cytoplasm)
   Genes: 743719.3.5845_9.peg

3. Phosphopantetheine Adenylyltransferase (Ec 2.7.7.3)
   ATP + proton + Pantetheine 4-phosphate => Dephospho-CoA + Diphosphate  (cytoplasm)
   Genes: 743719.3.1831_16.peg or 743719.3.5049_15.peg

4. Dephospho Coenzyme A Kinase, EC 2.7.1.24
   ATP + Dephospho-CoA => ADP + Coenzyme A + proton  (cytoplasm)
   Genes: 743719.3.265_12.peg

5. 2 dehydropantoate formaldehyde lyase 3 methyl 2 oxobutanoate forming
   2-Dehydropantoate <=> 3-methyl-2-oxobutanoate + formaldehyde  (cytoplasm)
   Genes: g.27495.CDS.5385

6. 3-methyl-2-oxobutanoate hydroxymethyltransferase, EC 2.1.2.11
   3-methyl-2-oxobutanoate + Water + 5,10-Methylenetetrahydrofolate => 2-Dehydropantoate + 5,6,7,8-Tetrahydrofolate  (cytoplasm)
   Genes: 743719.3.2712.peg

7. 2-dehydropantoate 2-reductase, EC 1.1.1.169
   2-Dehydropantoate + proton + Nicotinamide adenine dinucleotide phosphate - reduced => Nicotinamide adenine dinucleotide phosphate + (R)-Pantoate  (cytoplasm)
   Genes: 743719.3.2304.peg

8. pantothenate synthase, EC 6.3.2.1
   beta-alanine + ATP + (R)-Pantoate => AMP + proton + (R)-Pantothenate + Diphosphate  (cytoplasm)
   Genes: 743719.3.2713.peg

9. Pantothenate Kinase, EC 2.7.1.33
   ATP + (R)-Pantothenate => D-4-Phosphopantothenate + ADP + proton  (cytoplasm)
   Genes: 743719.3.5845_9.peg

10. Phosphopantothenate-Cysteine Ligase, EC 6.3.2.-, 6.3.2.5
   D-4-Phosphopantothenate + ATP + L-cysteine => N-((R)-4-Phosphopantothenoyl)-L-cysteine + AMP + proton + Diphosphate  (cytoplasm)
   Genes: 743719.3.peg.2500

11. Phosphopantothenoylcysteine Decarboxylase, EC 4.1.1.36
   N-((R)-4-Phosphopantothenoyl)-L-cysteine + proton => Carbon dioxide + Pantetheine 4-phosphate  (cytoplasm)
   Genes: 743719.3.2500.peg

12. (R)-4-Phosphopantothenate:L-Cysteine Ligase Ec:6.3.2.5
   D-4-Phosphopantothenate + CTP + L-cysteine => N-((R)-4-Phosphopantothenoyl)-L-cysteine + CMP + proton + Diphosphate  (cytoplasm)
   Genes: 743719.3.2500.peg